Organism: Cenchrus purpureus
Source: MapMan bin assignment (PLAZA 5.0)

Plastidial (35):
GWHGAORA002397, GWHGAORA002912, GWHGAORA002983, GWHGAORA003771, GWHGAORA003945, GWHGAORA006703, GWHGAORA012013, GWHGAORA016238, GWHGAORA020361, GWHGAORA020409, GWHGAORA022679, GWHGAORA024078, GWHGAORA024931, GWHGAORA025208, GWHGAORA027717, GWHGAORA031224, GWHGAORA031989, GWHGAORA032806, GWHGAORA036963, GWHGAORA037901, GWHGAORA038733, GWHGAORA038881, GWHGAORA041479, GWHGAORA042208, GWHGAORA044450,
GWHGAORA045211, GWHGAORA049073, GWHGAORA054660, GWHGAORA056150, GWHGAORA059490, GWHGAORA060370, GWHGAORA060665, GWHGAORA060684, GWHGAORA061933, GWHGAORA063869

Mitochondrial (46):
GWHGAORA004572, GWHGAORA007244, GWHGAORA007436, GWHGAORA009523, GWHGAORA009564, GWHGAORA009956, GWHGAORA012844, GWHGAORA012898, GWHGAORA012946, GWHGAORA014517, GWHGAORA014556, GWHGAORA015934, GWHGAORA016134, GWHGAORA024804, GWHGAORA025538, GWHGAORA027538, GWHGAORA028388, GWHGAORA028414, GWHGAORA028995, GWHGAORA029232, GWHGAORA029384, GWHGAORA033778, GWHGAORA034709, GWHGAORA035978, GWHGAORA036026,
GWHGAORA039365, GWHGAORA039427, GWHGAORA041166, GWHGAORA046651, GWHGAORA048362, GWHGAORA048589, GWHGAORA050676, GWHGAORA052728, GWHGAORA055946, GWHGAORA055948, GWHGAORA055965, GWHGAORA057090, GWHGAORA057233, GWHGAORA057522, GWHGAORA058938, GWHGAORA059136, GWHGAORA060233, GWHGAORA061049, GWHGAORA063932, GWHGAORA064859, GWHGAORA065326

MapMan bin: RNA processing > organelle machinery > pre-mRNA splicing
Identifier: 16.11.4
Parent bin: RNA processing > organelle machinery
Child terms with annotated genes: RNA processing > organelle machinery > pre-mRNA splicing > plastidial RNA splicing (35); RNA processing > organelle machinery > pre-mRNA splicing > mitochondrial RNA splicing (46)
